Secondary bile acid biosynthesis - Rhodococcus gordoniae
KEGG pathway rgor00121
Organism: Rhodococcus gordoniae (Prokaryotes > Bacteria > Actinomycetota > Rhodococcus)
Derived from the reference map by orthology, which does not show that the pathway is active here.
Class: Metabolism > Lipid metabolism

The secondary bile acids are derived from the primary bile acids by the enzymatic action of intestinal bacteria through the process of deconjugation and dehydroxylation. The secondary bile acids in humans include deoxycholic acid and lithocholic acid, formed from the 7alpha-dehydroxylation of cholic acid and chenodeoxycholic acid, respectively.

## Genes
- bsh (NMQ04_17760): choloylglycine hydrolase [K01442; EC 3.5.1.24]
